MapMan bin: Cell wall organisation > cellulose > cellulose-hemicellulose network assembly > regulatory protein (KOBITO)
Species: Oryza sativa Kitaake
Database: MapMan bin assignment (PLAZA 5.0)
Identifier: 21.1.2.3
Parent bin: Cell wall organisation > cellulose > cellulose-hemicellulose network assembly

Genes assigned to this bin (2):
- OsKitaake01g093700
- OsKitaake10g208900
